Organism: Utricularia gibba
Source: MapMan bin assignment (PLAZA 5.0)

Genes assigned to this bin (2):
- unitig_699.g19262
- unitig_85.g27249

MapMan bin: Multi-process regulation > phosphatidylinositol and inositol phosphate system > biosynthesis > phosphatidylinositol kinase activities > phosphatidylinositol 3,5-bisphosphate biosynthesis scaffold protein (VAC14)
Identifier: 27.5.1.4.5
Parent bin: Multi-process regulation > phosphatidylinositol and inositol phosphate system > biosynthesis > phosphatidylinositol kinase activities
